Gluconeogenesis in Janibacter hoylei PVAS-1

Class: Carbohydrate biosynthesis. Proteins placed by automatic annotation (unreviewed entries).

Member: phosphoenolpyruvate carboxykinase (GTP) (EC 4.1.1.32). Genes: pckG (CWN80_09330, K1ENW9)
  oxaloacetate + GTP = phosphoenolpyruvate + GDP + CO2 [RHEA:10388]
Member: fructose-bisphosphatase (EC 3.1.3.11). Genes: glpX (CWN80_12950, K1E601)
  beta-D-fructose 1,6-bisphosphate + H2O = beta-D-fructose 6-phosphate + phosphate [RHEA:11064]
Member: triose-phosphate isomerase (EC 5.3.1.1). Genes: tpiA (CWN80_06925, K1DXC1)
  D-glyceraldehyde 3-phosphate = dihydroxyacetone phosphate [RHEA:18585]
